One subsystem of Path2Models BMID000000140280, a genome-scale metabolic model of Mycobacterium intracellulare MOTT-64: 1 reaction and 1 gene.
The model assigns no subsystems; reactions are grouped by the KEGG pathway of their KEGG reaction, so a group may be only a fragment of its pathway. Arrows are two-way because the pipeline did not curate directions.

1. delta2-isopentenyl-diphosphate:tRNA isopentenyltransferase, EC 2.5.1.75, 2.5.1.8
   Dimethylallyl diphosphate + polynucleotide <=> diphosphate(3-) + tRNA containing 6-isopentenyladenosine  (intracellular)
   Genes: miaA
   KEGG R01122

Subsystem: Zeatin biosynthesis